# Novobiocin biosynthesis - Bacteroides nordii
KEGG pathway bno00401
Organism: Bacteroides nordii (Prokaryotes > Bacteria > Bacteroidota > Bacteroides)
Genes are placed on KEGG's reference pathway by orthology. The organism may not use every step.
Class: Metabolism > Biosynthesis of other secondary metabolites

## Reactions
L-Tyrosine <=> 3-(4-Hydroxyphenyl)pyruvate. L-Tyrosine + 2-Oxoglutarate <=> 3-(4-Hydroxyphenyl)pyruvate + L-Glutamate (R00734, EC 2.6.1.1, 2.6.1.9). Catalysed by aspartate aminotransferase: K8P02_10950, K8P02_21475; histidinol-phosphate aminotransferase: hisC (K8P02_04390).
